Organism: Rhinoptilus africanus. Proteins placed by automatic annotation (unreviewed entries).

Sub-pathway: S-adenosylmethioninamine from S-adenosyl-L-methionine
Step 1 of 1: adenosylmethionine decarboxylase (EC 4.1.1.50). Genes: Amd1 (RHIAFR_R12374, A0A7L1J6G3)
  S-adenosyl-L-methionine + H(+) = S-adenosyl 3-(methylsulfanyl)propylamine + CO2 [RHEA:15981]

Pathway: S-adenosylmethioninamine biosynthesis (amine and polyamine biosynthesis) in Rhinoptilus africanus.
